Signaling Pathways

Organism: Mus musculus
Source: Reactome R-MMU-162582

Inferred computationally, by protein orthology, from the curated human pathway; names of forms and residue numbers follow that pathway's proteins.

Contains the pathways:
- Intracellular signaling by second messengers
- Signaling by Hippo
- Signaling by TGFB family members
- Signaling by Non-Receptor Tyrosine Kinases
- Death Receptor Signaling
- Signaling by Receptor Tyrosine Kinases
- Signaling by Rho GTPases, Miro GTPases and RHOBTB3
- Signaling by NOTCH
- Signaling by GPCR
- Signaling by WNT
- MAPK family signaling cascades
- Signaling by Hedgehog
- Integrin signaling
- MTOR signalling
- Signaling by Nuclear Receptors
- Signaling by Erythropoietin

PMID: 15520807, 18483217, 19619488, 16260143, 15863030, 19648010, 19458711, 18043707, 17084981, 19762341, 21781017, 17496910, 21252999, 11742412, 17604717, 19935667, 19379690, 19536106, 15450248, 16939974

Genes (sub-pathways included) (2246): 10694, 1175, 1177, 1188, 1190, 135315770, 160703832, 2182, 2213, 347910408, 3860, 3877, 3879, 3884, 3902, 46504480, 46508122, 4860, 4921, 5004, 5046, 5082, 5585, 6771, 6774, 6776, 6779, 6786, 6789, 7447, 7748, 8371, 8713, 8966, 8967, 9132, 9172, 9208, 9250, Aaas, Aamp, Abca1, Abcd3, Abhd12, Abhd17a, Abhd17b, Abhd17c, Abhd6, Abi1, Abi2, Abl1, Abl2, Abr, Acbd5, Ackr2, Ackr3, Ackr4, Actb, Actc1, Actg1, Actn1, Actn2, Actr2, Actr3, Acvr1b, Acvr1c, Acvr2a, Acvr2b, Acvrl1, Adam10, Adam17, Adcy1, Adcy10, Adcy2, Adcy3, Adcy4, Adcy5, Adcy6, Adcy7, Adcy8, Adcy9, Adcyap1, Adcyap1r1, Add3, Adgre1, Adgre5, Adh1, Adh4, Adm, Adm2, Adora1, Adora2a, Adora2b, Adora3, Adra1a, Adra1b, Adra1d, Adra2a, Adra2b, Adra2c, Adrb1, Adrb2, Adrb3, Adrm1, Agt, Agtr1a, Agtr2, Ahctf1, Akap12, Akap13, Akr1c12, Akr1c13, Akr1c14, Akr1c18, Akr1c19, Akr1c20, Akr1c21, Akr1c6, Akr1cl, Akt1, Akt1s1, Akt2, Akt3, Aldh1a1, Aldh1a2, Aldh1a3, Aldh3a2, Aldh8a1, Alk, Alkal1, Alkal2, Als2, Amer1, Amh, Amhr2, Amigo2, Amot, Amotl1, Amotl2, Angpt1, Ankle2, Ankrd26, Anln, Anxa1, Ap2a1, Ap2a2, Ap2b1, Ap2m1, Ap2s1, Apbb1ip, Apc, Aph1a, Aph1b, Apln, Aplnr, App, Ar, Araf, Arap1, Arap2, Arap3, Areg, Arf6, Arfgap3, Arhgap1, Arhgap10, Arhgap11a, Arhgap12, Arhgap15, Arhgap17, Arhgap18, Arhgap19, Arhgap20, Arhgap21, Arhgap22, Arhgap23, Arhgap24, Arhgap25, Arhgap26, Arhgap27, Arhgap28, Arhgap29, Arhgap30, Arhgap31, Arhgap32, Arhgap33, Arhgap35, Arhgap39, Arhgap4, Arhgap40, Arhgap42, Arhgap44, Arhgap45, Arhgap5, Arhgap6, Arhgap8, Arhgap9, Arhgdia, Arhgdib, Arhgdig, Arhgef1, Arhgef10, Arhgef10l, Arhgef11, Arhgef12, Arhgef15, Arhgef16, Arhgef17, Arhgef18, Arhgef19, Arhgef2, Arhgef25, Arhgef26, Arhgef28, Arhgef3, Arhgef33, Arhgef37, Arhgef38, Arhgef39, Arhgef5, Arhgef6, Arhgef7, Arhgef9, Arl13b, Arl2, Armcx3, Arpc1a, Arpc1b, Arpc2, Arpc3, Arpc4, Arpc5, Arrb1, Arrb2, Artn, Ash2l, Atf1, Atp1b4, Atp6ap1, Atp6v0a1, Atp6v0a2, Atp6v0a4, Atp6v0b, Atp6v0c, Atp6v0d1, Atp6v0d2, Atp6v0e, Atp6v0e2, Atp6v1a, Atp6v1b1, Atp6v1b2, Atp6v1c1, Atp6v1c2, Atp6v1d, Atp6v1e1, Atp6v1e2, Atp6v1f, Atp6v1g1, Atp6v1g2, Atp6v1g3, Atp6v1h, Aurkb, Avp, Avpr1a, Avpr1b, Avpr2, Axin1, Axin2, Axl, B9d2, Bad, Bag4, Baiap2, Baiap2l1, Baiap2l2, Bambi, Basp1, Bcap31, Bcar1, Bcl2l1, Bcl2l11, Bcl9, Bcl9l, Bcr, Bdkrb1, Bdkrb2, Bdnf, Bex3, Birc2, Birc3, Bltp3b, Bmi1, Bmp10, Bmp2, Bmpr1a, Bmpr1b, Bmpr2, Boc, Braf, Brap, Brk1, Brs3, Btc, Btk, Bub1, Bub1b, Bub3, C113802, C119619, C1qbp, C3, C3ar1, C5ar1, C5ar2, Cab39, Cab39l, Calca, Calcb, Calcr, Calcrl, Calm1, Camk2a, Camk2b, Camk2d, Camk2g, Camk4, Camkk1, Camkk2, Carm1, Casp2, Casp3, Casp8, Casp9, Casr, Cav1, Cav2, Cavin1, Cbfb, Cbl, Cbx2, Cbx4, Cbx6, Cbx8, Cby1, Ccdc187, Ccdc88a, Cck, Cckar, Cckbr, Ccl1, Ccl11, Ccl12, Ccl17, Ccl19, Ccl20, Ccl21a, Ccl21b, Ccl22, Ccl25, Ccl27a, Ccl28, Ccl3, Ccl4, Ccl5, Ccl6, Ccl7, Ccl9, Ccnc, Ccnd1, Ccnd3, Ccne1, Ccnk, Ccnt1, Ccnt2, Ccp110, Ccr1, Ccr10, Ccr3, Ccr4, Ccr5, Ccr6, Ccr7, Ccr8, Ccr9, Ccrl2, Cct2, Cct6a, Cct7, Cd19, Cd28, Cd55, Cd80, Cd86, Cdc14a, Cdc14b, Cdc20, Cdc25c, Cdc37, Cdc42, Cdc42bpa, Cdc42bpb, Cdc42ep1, Cdc42ep2, Cdc42ep3, Cdc42ep4, Cdc42ep5, Cdc73, Cdca8, Cdh1, Cdh5, Cdk1, Cdk2, Cdk4, Cdk5, Cdk8, Cdk9, Cdkn1a, Cdkn1b, Cdon, Cenpa, Cenpc1, Cenpe, Cenpf, Cenph, Cenpi, Cenpk, Cenpl, Cenpm, Cenpn, Cenpo, Cenpp, Cenpq, Cenps, Cenpt, Cenpu, Cep97, Cer1, Cflar, Cftr, Cga, Cgn, Chd3, Chd4, Chd8, Chek1, Chn1, Chn2, Chrdl1, Chrm1, Chrm2, Chrm3, Chrm4, Chrm5, Chuk, Cilp, Cit, Cited1, Ckap4, Ckap5, Ckb, Clasp1, Clasp2, Clip1, Clip3, Clta, Cltb, Cltc, Cma1, Cmklr1, Cnksr1, Cnksr2, Cnr1, Cnr2, Col4a1, Col4a2, Col6a1, Col6a2, Col6a3, Col6a5, Col6a6, Col9a1, Col9a2, Col9a3, Cops2, Cops4, Cort, Cpd, Cpne8, Cpsf7, Crabp1, Crabp2, Creb1, Crebbp, Crh, Crhbp, Crhr1, Crhr2, Crk, Crkl, Csf2, Csf2rb, Csk, Csnk1a1, Csnk1e, Csnk2a1, Csnk2a2, Csnk2b, Ctbp1, Ctbp2, Ctnna1, Ctnnb1, Ctnnbip1, Ctnnd1, Ctsd, Cul1, Cul3, Cul5, Cx3cl1, Cx3cr1, Cxcl1, Cxcl10, Cxcl11, Cxcl12, Cxcl13, Cxcl16, Cxcl2, Cxcl3, Cxcl5, Cxcl9, Cxcr1, Cxcr2, Cxcr3, Cxcr4, Cxcr5, Cxcr6, Cyba, Cybb, Cyfip1, Cyfip2, Cyld, Cyp26a1, Cyp26b1, Cyp26c1, Cysltr1, Cysltr2, Daam1, Dab2ip, Dact1, Dagla, Daglb, Dbt, Ddrgk1, Ddx39b, Ddx4, Ddx5, Def6, Depdc1b, Derl2, Dgka, Dgkb, Dgkd, Dgke, Dgkg, Dgkh, Dgki, Dgkk, Dgkq, Dgkz, Dhh, Dhrs3, Dhrs4, Dhrs9, Diaph1, Diaph2, Diaph3, Disp2, Dkk1, Dkk2, Dkk4, Dlat, Dlc1, Dld, Dlg1, Dlg2, Dlg3, Dlg4, Dlg5, Dll1, Dll4, Dnajb1, Dnal4, Dnmbp, Dock1, Dock10, Dock11, Dock2, Dock3, Dock4, Dock5, Dock6, Dock7, Dock8, Dock9, Dok1, Drc4, Drd1, Drd2, Drd3, Drd4, Drd5, Dsg1a, Dsg2, Dsn1, Dsp, Dst, Dtx1, Dtx2, Dtx4, Dusp1, Dusp10, Dusp16, Dusp2, Dusp3, Dusp4, Dusp5, Dusp6, Dusp7, Dusp8, Dusp9, Dvl1, Dvl2, Dvl3, Dync1h1, Dync1i1, Dync1i2, Dync1li1, Dync1li2, Dync2h1, Dynll1, Dynll2, Dzip1, E2f4, E2f5, Ece1, Ect2, Edn1, Edn2, Edn3, Ednra, Ednrb, Eed, Eef1ece2, Eef2k, Egf, Egfr, Egr2, Eif4b, Eif4e, Eif4ebp1, Eif4g1, Elf3, Elmo1, Elmo2, Emc3, Emd, Ep300, Epgn, Epha2, Epn1, Epo, Epor, Eps15, Eps15l1, Epsti1, Erbb2, Erbb3, Erbb4, Erbin, Ercc6l, Ereg, Erlec1, Esr1, Esr2, Esyt1, Etv4, Evc, Evc2, Evl, Ezh2, F11r, F2, F2r, F2rl1, F2rl2, F2rl3, Fabp5, Fadd, Faf2, Fam135a, Fam13a, Fam13b, Fam169a, Fam91a1, Farp1, Farp2, Fas, Fasl, Fer, Fermt2, Fes, Ffar1, Ffar2, Ffar3, Ffar4, Fga, Fgb, Fgd1, Fgd2, Fgd3, Fgd4, Fgd5, Fgf1, Fgf10, Fgf15, Fgf16, Fgf17, Fgf18, Fgf2, Fgf20, Fgf22, Fgf23, Fgf3, Fgf4, Fgf5, Fgf6, Fgf7, Fgf8, Fgf9, Fgfbp1, Fgfbp3, Fgfr1, Fgfr2, Fgfr3, Fgfr4, Fgfrl1, Fgg, Fkbp1a, Fkbp4, Fkbp5, Flna, Flot1, Flot2, Flrt1, Flrt2, Flrt3, Flt1, Flt3, Flt3l, Flt4, Fmnl1, Fmnl2, Fmnl3, Fn1, Fnbp1, Fnta, Fntb, Foxa1, Foxo1, Foxo3, Foxo4, Foxo6, Fpr-rs3, Fpr-rs4, Fpr-rs6, Fpr-rs7, Fpr1, Fpr2, Fpr3, Frat1, Frat2, Frk, Frs2, Frs3, Fshb, Fshr, Fst, Fstl1, Fstl3, Furin, Fuz, Fyn, Fzd1, Fzd2, Fzd3, Fzd4, Fzd5, Fzd6, Fzd7, Fzd8, Gab1, Gab2, Gabbr1, Gabbr2, Gal, Galnt3, Galr1, Galr2, Galr3, Garre1, Gas1, Gast, Gata3, Gatad2a, Gatad2b, Gcg, Gcgr, Gdf2, Gdnf, Gfod1, Gfra1, Gfra2, Gfra3, Gfra4, Gga3, Ghrh, Ghrhr, Ghrl, Ghsr, Gip, Gipc1, Gipr, Git1, Git2, Gja1, Gli1, Gli2, Gli3, Glp1r, Glp2r, Gmip, Gna11, Gna12, Gna13, Gna14, Gnai1, Gnai2, Gnai3, Gnal, Gnao1, Gnaq, Gnas, Gnat1, Gnat2, Gnat3, Gnaz, Gnb1, Gnb2, Gnb3, Gnb4, Gnb5, Gng10, Gng11, Gng12, Gng13, Gng2, Gng3, Gng4, Gng5, Gng7, Gng8, Gngt1, Gngt2, Gnrh1, Gnrhr, Golga3, Golga7, Gopc, Gpbar1, Gpc5, Gper1, Gpha2, Gphb5, Gpnmb, Gpr132, Gpr143, Gpr15, Gpr150, Gpr161, Gpr17, Gpr176, Gpr18, Gpr183, Gpr20, Gpr25, Gpr27, Gpr31b, Gpr35, Gpr37, Gpr37l1, Gpr39, Gpr4, Gpr45, Gpr55, Gpr65, Gpr68, Gpr83, Gpr84, Gprc6a, Gps1, Gps2, Gpsm1, Gpsm2, Gpsm3, Grap, Grap2, Grb10, Grb2, Grb7, Greb1, Grem2, Grin1, Grin2b, Grin2d, Grk2, Grk3, Grk5, Grk6, Grm1, Grm2, Grm3, Grm4, Grm5, Grm6, Grm7, Grm8, Grp, Grpr, Gsk3b, Gtf2a1, Gtf2a2, Gtf2f1, Gtf2f2, H2ac1, H2bc1, H2bc12, H2bc18, H2bc21, H2bc22, H2bc26, H2bc27, H2bc3, H2bc4, H2bc7, H2bc9, H3-3a, H3c1, H3c2, H4c1, Hbegf, Hc, Hcar1, Hcar2, Hcrt, Hcrtr1, Hcrtr2, Hdac1, Hdac2, Hdac3, Hebp1, Hecw1, Hgf, Hgfac, Hgs, Hhat, Hhip, Hif1a, Hmox2, Hnrnpa1, Hnrnpc, Hpn, Hras, Hrh1, Hrh2, Hrh3, Hrh4, Hsp90aa1, Hsp90ab1, Hspb1, Hspe1, Hspe1-rs1, Htr1a, Htr1b, Htr1d, Htr1f, Htr2a, Htr2b, Htr2c, Htr4, Htr5a, Htr6, Htr7, Iapp, Icmt, Icos, Ide, Ier3, Ift122, Ift140, Ift172, Ift52, Ift57, Ift88, Igf1, Igf1r, Igf2, Igfals, Ihh, Ikbkb, Ikbke, Ikbkg, Il17rd, Il1rap, Il1rl1, Il2, Il2ra, Il2rb, Il2rg, Il3, Il33, Il5, Il5ra, Il6, Il6ra, Il6st, Incenp, Inha, Inhba, Inhbb, Ins1, Ins2, Insl3, Insl5, Insr, Intu, Iqgap1, Iqgap2, Iqgap3, Irak1, Irak4, Irs1, Irs2, Irs4, Itch, Itga2, Itga2b, Itga3, Itga5, Itga8, Itgav, Itgb1, Itgb3, Itgb3bp, Itgb5, Itgb6, Itgb8, Itpr1, Itpr2, Itpr3, Itsn1, Itsn2, Jag1, Jag2, Jak1, Jak2, Jak3, Jup, Kalrn, Kat2a, Kat2b, Kat5, Kbtbd7, Kctd13, Kdm1a, Kdr, Kel, Khdrbs1, Khdrbs2, Khdrbs3, Kidins220, Kif14, Kif18a, Kif2a, Kif2b, Kif2c, Kif3a, Kif5a, Kif5b, Kif7, Kiss1, Kiss1r, Kit, Kitl, Kl, Klb, Klc1, Klc2, Klc3, Klc4, Klhl12, Kmt2b, Kng2, Kntc1, Kras, Kremen1, Kremen2, Ksr1, Ksr2, Ktn1, Lama4, Lamtor1, Lamtor2, Lamtor3, Lamtor4, Lamtor5, Lat, Lats1, Lats2, Lbr, Lck, Lef1, Leo1, Letm1, Lgr5, Lhb, Lhcgr, Limk1, Lin7b, Lingo1, Lman1, Lmnb1, Lpar1, Lpar2, Lpar3, Lpar4, Lpar5, Lpar6, Lrig1, Lrp5, Lrp6, Lrrc1, Lrrc41, Lrrc7, Lrrk2, Ltb4r1, Ltb4r2, Ltbp1, Ltbp2, Ltbp3, Ltbp4, Ltk, Lyn, Lypla1, Maco1, Mad1l1, Mad2l1, Madd, Maf1, Mag, Maml1, Maml2, Maml3, Mamld1, Map2k1, Map2k2, Map3k11, Map3k7, Mapk1, Mapk11, Mapk12, Mapk13, Mapk14, Mapk3, Mapk4, Mapk6, Mapk7, Mapk8, Mapkap1, Mapkapk2, Mapkapk3, Mapkapk5, Mapre1, Mark3, Matk, Mbd3, Mc1r, Mc2r, Mc3r, Mc4r, Mc5r, Mcam, Mcf2, Mcf2l, Mchr1, Mdk, Mdm2, Mecom, Med1, Megf11, Memo1, Men1, Met, Mfn1, Mfn2, Mgll, Mib2, Mis12, Mknk1, Mkrn1, Mks1, Mlst8, Mmp14, Mmp16, Mmp2, Mmp3, Mmp7, Mmp9, Mob1a, Mob1b, Mpp7, Mras, Mrtfa, Msi2, Mst1, Mst1r, Mta1, Mta2, Mta3, Mtmr1, Mtmr4, Mtnr1a, Mtnr1b, Mtor, Mtr, Mtx1, Muc13, Muc20, Myd88, Myh10, Myh11, Myh14, Myh9, Myl12b, Myl6, Myl9, Mylk, Myo19, Myo6, Myo9a, Myo9b, Nab2, Ncam1, Ncbp1, Ncbp2, Ncf1, Ncf2, Ncf4, Nck1, Nck2, Nckap1, Nckap1l, Nckipsd, Ncoa1, Ncoa2, Ncoa3, Ncor1, Ncor2, Ncstn, Ndc80, Nde1, Ndel1, Ndufa5, Ndufs3, Nedd4, Nedd4l, Nedd8, Nefl, Net1, Nf1, Nf2, Nfatc1, Nfkb1, Nfkbia, Ngef, Ngf, Ngfr, Nhs, Nipsnap2, Nisch, Nlk, Nln, Nmb, Nmbr, Nms, Nmu, Nmur1, Nmur2, Nog, Nos3, Notch1, Notch3, Notch4, Notum, Nox1, Nox3, Noxa1, Noxo1, Npb, Npbwr1, Npff, Npffr1, Npffr2, Nphp4, Nps, Npsr1, Npw, Npy, Npy1r, Npy2r, Npy4r, Npy5r, Nr1h2, Nr1h3, Nr4a1, Nras, Nrg1, Nrg2, Nrg3, Nrip1, Nrp1, Nrp2, Nrtn, Nsfl1c, Nsl1, Nsmaf, Ntf3, Ntf5, Ntrk1, Ntrk2, Ntrk3, Nts, Ntsr1, Ntsr2, Nudc, Nuf2, Numb, Nup107, Nup133, Nup160, Nup37, Nup43, Nup85, Nup98, Obscn, Ocrl, Ofd1, Omg, Ophn1, Opn1mw, Opn1sw, Opn3, Opn4, Opn5, Oprd1, Oprk1, Oprl1, Oprm1, Optn, Os9, Osbpl11, Otud1, Otud3, Otud7b, Otulin, Oxgr1, Oxt, Oxtr, P2ry1, P2ry10, P2ry12, P2ry13, P2ry14, P2ry2, P2ry4, P2ry6, P4hb, Pafah1b1, Pag1, Pak1, Pak2, Pak3, Pak4, Pak5, Pak6, Paqr3, Pard3, Pard6a, Pard6b, Parp1, Pcdh7, Pcp2, Pcsk5, Pcsk6, Pde10a, Pde11a, Pde1a, Pde1b, Pde1c, Pde2a, Pde3a, Pde3b, Pde4a, Pde4b, Pde4c, Pde4d, Pde5a, Pde6a, Pde6b, Pde6d, Pde6g, Pde7a, Pde7b, Pde8a, Pde8b, Pdgfa, Pdgfb, Pdgfc, Pdgfd, Pdgfra, Pdgfrb, Pdha1, Pdha2, Pdhb, Pdhx, Pdk1, Pdk2, Pdk3, Pdk4, Pdpk1, Pdyn, Pea15a, Peak1, Pebp1, Penk, Pf4, Pfn1, Pfn2, Pgf, Pgk1, Pgr, Pgrmc2, Phb1, Phc1, Phc2, Phc3, Phip, Phlpp1, Phlpp2, Picalm, Pik3ap1, Pik3c3, Pik3ca, Pik3cb, Pik3cd, Pik3cg, Pik3r1, Pik3r2, Pik3r3, Pik3r4, Pik3r5, Pik3r6, Pin1, Pip4k2a, Pip4k2b, Pip4k2c, Pip5k1a, Pip5k1b, Pip5k1c, Pkn1, Pkn2, Pkn3, Pkp4, Pla2g4a, Plat, Plcb1, Plcb2, Plcb3, Plcb4, Plcg1, Pld1, Pld2, Plekhg1, Plekhg2, Plekhg3, Plekhg5, Plekhg6, Plg, Plin3, Plk1, Plppr1, Plppr2, Plppr3, Plppr4, Plppr5, Plxna1, Plxnb1, Plxnd1, Pmch, Pmepa1, Pmf1, Pml, Pnoc, Polr2a, Polr2b, Polr2c, Polr2d, Polr2e, Polr2f, Polr2g, Polr2h, Polr2i, Polr2j, Polr2k, Polr2l, Pomc, Ppard, Ppbp, Ppid, Ppm1a, Ppp1ca, Ppp1cb, Ppp1cc, Ppp1r12a, Ppp1r12b, Ppp1r14a, Ppp1r1b, Ppp2ca, Ppp2cb, Ppp2r1a, Ppp2r1b, Ppp2r5a, Ppp2r5b, Ppp2r5c, Ppp2r5d, Ppp2r5e, Ppp3ca, Ppp3cb, Ppp3r1, Ppp5c, Ppy, Prag1, Prc1, Prex1, Prex2, Prickle1, Prkaa1, Prkaa2, Prkab1, Prkab2, Prkaca, Prkacb, Prkag1, Prkag2, Prkag3, Prkar1a, Prkar1b, Prkar2a, Prkar2b, Prkca, Prkcb, Prkcd, Prkce, Prkcg, Prkch, Prkci, Prkcq, Prkcz, Prkg2, Prlh, Prlhr, Prmt1, Prok1, Prok2, Prokr1, Prokr2, Prr5, Psap, Psen1, Psen2, Psenen, Psma1, Psma2, Psma3, Psma4, Psma5, Psma6, Psma7, Psmb1, Psmb2, Psmb3, Psmb4, Psmb5, Psmb6, Psmb7, Psmc1, Psmc2, Psmc3, Psmc4, Psmc5, Psmc6, Psmd1, Psmd11, Psmd12, Psmd13, Psmd14, Psmd2, Psmd3, Psmd6, Psmd7, Psmd8, Pspn, Ptafr, Ptbp1, Ptch1, Pten, Ptgdr, Ptgdr2, Ptger1, Ptger2, Ptger3, Ptger4, Ptges3, Ptgfr, Ptgir, Pth, Pth1r, Pth2, Pth2r, Pthlh, Ptk2, Ptk2b, Ptk6, Ptn, Ptpn1, Ptpn11, Ptpn12, Ptpn13, Ptpn18, Ptpn2, Ptpn3, Ptpn6, Ptpn7, Ptpra, Ptprf, Ptprj, Ptprk, Ptpru, Ptprz1, Pxn, Pygo1, Pygo2, Pyy, Qrfp, Qrfpr, Qrfprl, Rab4a, Rab4b, Rab7, Rab9, Rab9b, Rac1, Rac2, Rac3, Racgap1, Rack1, Raf1, Ralbp1, Ralgapa1, Ralgds, Ramp1, Ramp2, Ramp3, Ranbp10, Ranbp2, Ranbp9, Rangap1, Rap1a, Rap1b, Rapgef1, Rapgef2, Rapgef3, Rapgef4, Rara, Rarb, Rarg, Rasa1, Rasa2, Rasa3, Rasa4, Rasal1, Rasal2, Rasal3, Rasgef1a, Rasgrf1, Rasgrf2, Rasgrp1, Rasgrp2, Rasgrp3, Rasgrp4, Rbbp4, Rbbp5, Rbbp6, Rbbp7, Rbck1, Rbl1, Rbm39, Rbmx, Rbpj, Rbx1, Rcc2, Rce1, Rdh1, Rdh10, Rdh11, Rdh13, Rdh14, Rdh5, Rela, Ret, Rgl1, Rgl3, Rgr, Rgs1, Rgs11, Rgs12, Rgs13, Rgs14, Rgs16, Rgs17, Rgs18, Rgs19, Rgs2, Rgs20, Rgs21, Rgs3, Rgs4, Rgs5, Rgs6, Rgs7, Rgs8, Rgs9, Rgsl1, Rheb, Rho, Rhoa, Rhob, Rhobtb1, Rhobtb2, Rhobtb3, Rhoc, Rhof, Rhog, Rhoh, Rhoj, Rhoq, Rhot1, Rhot2, Rhou, Rhov, Rhpn1, Rhpn2, Rictor, Ring1, Ripk1, Ripk2, Rln1, Rln3, Rnd1, Rnd2, Rnd3, Rnf111, Rnf146, Rnf2, Rnf20, Rnf31, Rnf41, Rnf43, Rock1, Rock2, Ror1, Ror2, Rpgrip1l, Rps27, Rps27a, Rps6, Rps6ka1, Rps6ka2, Rps6ka3, Rps6ka5, Rps6kb1, Rps6kb2, Rptor, Rraga, Rragb, Rragc, Rragd, Rras2, Rrh, Rspo1, Rspo2, Rspo3, Rspo4, Rtkn, Rtn4, Runx1, Rxfp1, Rxfp2, Rxfp3, Rxfp4, Rxra, Rxrb, Rxrg, Ryk, S100a8, S100a9, S1pr1, S1pr2, S1pr3, S1pr4, S1pr5, Sack1a, Sack1b, Sack1d, Sall4, Samm50, Sav1, Scai, Scfd1, Scmh1, Scrib, Sct, Sctr, Scube2, Sdr16c5, Sec13, Seh1l, Sel1l, Sema4f, Senp1, Septin7, Sfn, Sfpq, Sgk1, Sgo1, Sgo2a, Sh2b2, Sh2b3, Sh2d2a, Sh3bp1, Sh3gl1, Sh3gl2, Sh3gl3, Sh3kbp1, Sh3rf1, Sharpin, Shb, Shc1, Shc2, Shc3, Shh, Shmt2, Shoc2, Ska1, Ska2, Ski, Skil, Skp1, Slc1a5, Slc38a9, Slc4a7, Slitrk3, Slitrk5, Slk, Smad1, Smad2, Smad3, Smad4, Smad5, Smad6, Smad7, Smad9, Smarca4, Smo, Smpd2, Smpd3, Smurf1, Smurf2, Snap23, Snw1, Snx3, Socs3, Sos1, Sos2, Sost, Sowahc, Sox13, Sox17, Sox2, Sox3, Sox4, Sox6, Sox7, Sox9, Sp1, Spata13, Spata2, Spc24, Spc25, Spdl1, Spen, Sphk1, Spint1, Spint2, Spop, Spopl, Spp1, Sppl2a, Sppl2b, Spred1, Spred2, Spred3, Spry1, Spry2, Spta1, Sptan1, Sptb, Sptbn1, Sptbn2, Sptbn4, Sptbn5, Sqstm1, Src, Srf, Srgap1, Srgap2, Srgap3, Srms, Srrm1, Sry, Sst, Sstr1, Sstr2, Sstr3, Sstr4, Sstr5, Stam, Stam2, Stap2, Stard13, Stard8, Stat1, Stat3, Stat5a, Stat5b, Stat6, Stbd1, Steap3, Stip1, Stk10, Stk11, Stk3, Stk38, Stk4, Stmn2, Stom, Strada, Stradb, Strap, Strn, Stub1, Stx5a, Sucnr1, Sufu, Suz12, Swap70, Syde1, Syde2, Syk, Syngap1, Syvn1, Taar1, Taar2, Taar3, Taar5, Taar6, Taar8b, Taar8c, Taar9, Tab1, Tab2, Tab3, Tac1, Tac2, Tacr1, Tacr2, Tacr3, Tagap, Taok1, Taok3, Tas1r1, Tas1r2, Tas1r3, Tas2r105, Tas2r107, Tas2r108, Tas2r118, Tas2r119, Tas2r120, Tas2r121, Tas2r126, Tas2r130, Tas2r131, Tas2r135, Tas2r136, Tas2r137, Tas2r138, Tas2r139, Tas2r140, Tas2r144, Tax1bp1, Tbk1, Tbl1x, Tbl1xr1, Tbp, Tbxa2r, Tcf7, Tcf7l1, Tcf7l2, Tcirg1, Tec, Tek, Tert, Tex2, Tfdp1, Tfdp2, Tfrc, Tgfa, Tgfb1, Tgfb2, Tgfb3, Tgfbr1, Tgfbr2, Tgfbr3, Tgif1, Tgif2, Thbs1, Thbs2, Thbs3, Thbs4, Them4, Tiam1, Tiam2, Timp1, Timp2, Tjp1, Tjp2, Tle1, Tle2, Tle3, Tle4, Tln1, Tlr9, Tmed2, Tmed5, Tmem59, Tmem87a, Tmod3, Tnf, Tnfaip1, Tnfaip3, Tnfrsf10b, Tnfrsf1a, Tnfsf10, Tnk2, Tnks, Tnks2, Tns3, Tns4, Tor1aip1, Tpm3, Tpm4, Tra2b, Tradd, Traf1, Traf2, Traf6, Trak1, Trak2, Trat1, Trh, Trhr, Trib3, Trim27, Trim33, Trio, Trip10, Trpc3, Trpc6, Trpc7, Tsc1, Tsc2, Tshb, Tshr, Ttc21b, Tuba1b, Tulp3, Twf1, Txnl1, Tyk2, Uaca, Uba52, Ubb, Ubc, Ube2d1, Ube2d2a, Ube2d3, Ube2l3, Ube2m, Ubxn11, Ucn, Ucn2, Ucn3, Uhmk1, Ulk1, Ulk3, Usf1, Usf2, Usp13, Usp17le, Usp2, Usp21, Usp34, Usp4, Usp7, Usp8, Usp9x, Uts2, Uts2b, Uts2r, Vamp3, Vangl1, Vangl2, Vapb, Vav1, Vav2, Vav3, Vcl, Vcp, Vegfa, Vegfb, Vegfc, Vegfd, Vhl, Vim, Vip, Vipr1, Vipr2, Vma22, Vps26a, Vps29, Vps35, Vrk2, Vrk3, Vwf, Wasf1, Wasf2, Wasf3, Wdr11, Wdr19, Wdr35, Wdr5, Wdr6, Wdr83, Wipf1, Wipf3, Wls, Wnt1, Wnt10a, Wnt10b, Wnt11, Wnt16, Wnt2, Wnt2b, Wnt3, Wnt3a, Wnt4, Wnt5a, Wnt5b, Wnt6, Wnt7a, Wnt7b, Wnt8a, Wnt8b, Wnt9a, Wnt9b, Wwc1, Wwox, Wwp1, Wwp2, Wwtr1, Xcl1, Xcr1, Xiap, Xk, Xpo1, Yap1, Ybx1, Yes1, Ykt6, Ywhab, Ywhae, Ywhag, Ywhah, Ywhaq, Ywhaz, Zap70, Zdhhc21, Zdhhc7, Zdhhc9, Zfp512b, Zfyve16, Zfyve9, Znrf3, Zranb1, Zw10, Zwilch, Zwint